One subsystem of AGORA2 Alistipes ihumii AP11, a genome-scale metabolic model of Alistipes ihumii AP11, version 2.01: 4 reactions and 2 genes.

- Adenine + 5-Phospho-alpha-D-ribose 1-diphosphate → AMP + Diphosphate in the cytosol. Adenine Phosphoribosyltransferase (EC 2.4.2.7, 2.4.2.8), no gene assigned.
- Guanine + 5-Phospho-alpha-D-ribose 1-diphosphate → GMP + Diphosphate in the cytosol. Guanine Phosphoribosyltransferase (EC 2.4.2.22, 2.4.2.7, 2.4.2.8), encoded by BN352_RS02640.
- Hypoxanthine + 5-Phospho-alpha-D-ribose 1-diphosphate → IMP + Diphosphate in the cytosol. Hypoxanthine Phosphoribosyltransferase (Hypoxanthine) (EC 2.4.2.8), encoded by BN352_RS02640.
- 5-Phospho-alpha-D-ribose 1-diphosphate + uracil → Diphosphate + UMP in the cytosol. uracil phosphoribosyltransferase (EC 2.4.2.9), encoded by unknown gene and BN352_RS10870.

Subsystem: Nucleotide salvage pathway